Phosphatidylethanolamine biosynthesis in Panstrongylus megistus

Class: Phospholipid metabolism. Proteins placed by automatic annotation (unreviewed entries).

Other members. Genes: A0A069DSP0
